Pathway: Nitrogen metabolism - Sarcophilus harrisii (Tasmanian devil)
KEGG pathway shr00910
Organism: Sarcophilus harrisii (Tasmanian devil) (Eukaryotes > Animals > Mammals > other Metatheria)
The steps and any description are KEGG's general ones. This genome's genes are matched to them by orthology.
Class: Metabolism > Energy metabolism

The biological process of the nitrogen cycle is a complex interplay among different microorganisms catalyzing different reactions, where nitrogen is found in various oxidation states ranging from +5 in nitrate to -3 in ammonia. The core nitrogen cycle involves four reduction pathways and two oxidation pathways. Nitrogen fixation is the process of reducing atmospheric molecular nitrogen to ammonia, a biologically useful reduced form incorporated into amino acids and other vital compounds. The ability of fixing atmospheric nitrogen by the nitrogenase enzyme complex is present in restricted prokaryotes (diazotrophs). The other reduction pathways are assimilatory nitrate reduction and dissimilatory nitrate reduction both for conversion to ammonia, and denitrification. Denitrification is a respiration in which nitrate or nitrite is reduced as a terminal electron acceptor under low oxygen or anoxic conditions, producing gaseous nitrogen compounds (N2, NO and N2O) to the atmosphere. The two oxidation pathways are nitrification and anaerobic ammonium oxidation (anammox). Nitrification is the oxidation of ammonia (NH3) with oxygen into nitrite followed by the oxidation of nitrite into nitrate. The first step is performed by ammonia-oxidizing microorganisms (e.g., Nitrosomonas and Nitrosococcus) and the second step by nitrite-oxidizing microorganisms (e.g., Nitrobacter). Anammox is a biochemical process of oxidizing ammonium (NH4+) into dinitrogen gas (N2) using nitrite as an electron acceptor. It occurs in the anammoxosome, a membrane bound compartment inside the cytoplasm, of anammox bacteria (e.g., Planctomycetes).

## Reactions
- Ammonia => Carbamoyl phosphate. 2 ATP + Ammonia + CO2 + H2O <=> 2 ADP + Orthophosphate + Carbamoyl phosphate (R00149, EC 6.3.4.16). Catalysed by carbamoyl-phosphate synthase (ammonia): CPS1 (100929825).
- Ammonia => L-Glutamine. ATP + L-Glutamate + Ammonia <=> ADP + Orthophosphate + L-Glutamine (R00253, EC 6.3.1.2). Catalysed by glutamine synthetase: GLUL (100930718).
- L-Glutamate <=> Ammonia. L-Glutamate + NAD+ + H2O <=> 2-Oxoglutarate + Ammonia + NADH + H+ (R00243, EC 1.4.1.3). Catalysed by glutamate dehydrogenase (NAD(P)+): GLUD1 (100923987).
- L-Glutamate <=> Ammonia. L-Glutamate + NADP+ + H2O <=> 2-Oxoglutarate + Ammonia + NADPH + H+ (R00248, EC 1.4.1.3). Catalysed by glutamate dehydrogenase (NAD(P)+): GLUD1.
- CO2 => HCO3-. HCO3- + H+ <=> CO2 + H2O (R10092, EC 4.2.1.1). Catalysed by carbonic anhydrase: CA9 (100916617), CA5B (100916635), CA3 (100916780), 100917223, 100918971, CA5A (100919648), CA8 (100924363), CA14 (100926840), CA7 (100929117), CA12 (100933348), CA6 (105750201); carbonic anhydrase 2: 100918259; carbonic anhydrase 4: CA4 (100932275).

## Compounds on the reference map, across all species
Oxygen; CO2; Ammonia; L-Glutamate; Formate; L-Glutamine; Nitrite; Carbamoyl phosphate; Hydroxylamine; Nitrate; HCO3-; Formamide; Nitric oxide; Nitrogen; Nitrile; Nitrous oxide; Cyanate; Carbamate; Hydrazine; Nitroalkane

## Related pathways
- Arginine biosynthesis; Alanine, aspartate and glutamate metabolism; Glyoxylate and dicarboxylate metabolism
